Fatty acid biosynthesis in Prochlorococcus marinus str. NATL2A

Class: Lipid metabolism. Proteins placed by automatic annotation (unreviewed entries).

Member: 3-oxoacyl-[acyl-carrier-protein] reductase (EC 1.1.1.100). Genes: PMN2A_1785 (Q46GW5)
  a (3R)-hydroxyacyl-[ACP] + NADP(+) = a 3-oxoacyl-[ACP] + NADPH + H(+) [RHEA:17397]
Member: beta-ketoacyl-[acyl-carrier-protein] synthase I (EC 2.3.1.41); beta-ketoacyl-[acyl-carrier-protein] synthase II (EC 2.3.1.179). Genes: PMN2A_1186 (Q46IK2)
  a fatty acyl-[ACP] + malonyl-[ACP] + H(+) = a 3-oxoacyl-[ACP] + holo-[ACP] + CO2 [RHEA:22836]
  (9Z)-hexadecenoyl-[ACP] + malonyl-[ACP] + H(+) = 3-oxo-(11Z)-octadecenoyl-[ACP] + holo-[ACP] + CO2 [RHEA:55040]
Other members. Genes: PMN2A_1354 (Q46I35)
